L-lysine degradation via saccharopine pathway in Pseudohoeflea suaedae

Class: Amino-acid degradation. Proteins placed by automatic annotation (unreviewed entries).

Sub-pathway: glutaryl-CoA from L-lysine
Step 6 of 6: dihydrolipoyllysine-residue succinyltransferase (EC 2.3.1.61). Genes: odhB (E2A64_00600, A0A4R5PLD4)
  N(6)-[(R)-dihydrolipoyl]-L-lysyl-[protein] + succinyl-CoA = N(6)-[(R)-S(8)-succinyldihydrolipoyl]-L-lysyl-[protein] + CoA [RHEA:15213]
